# Pantothenate and CoA biosynthesis - Segatella bryantii
KEGG pathway pby00770
Organism: Segatella bryantii (Prokaryotes > Bacteria > Bacteroidota > Segatella)
Genes are placed on KEGG's reference pathway by orthology. The organism may not use every step.
Only part of this genome's gene assignments is listed here.
Class: Metabolism > Metabolism of cofactors and vitamins

Coenzyme A biosynthesis, pantothenate => CoA (module M00120, complete in this genome)
1. Pantothenate => D-4'-Phosphopantothenate. ATP + Pantothenate <=> ADP + D-4'-Phosphopantothenate (R03018, EC 2.7.1.33). Catalysed by type II pantothenate kinase: coaW (L6471_10285).
2. D-4'-Phosphopantothenate => (R)-4'-Phosphopantothenoyl-L-cysteine. CTP + D-4'-Phosphopantothenate + L-Cysteine <=> CMP + Diphosphate + (R)-4'-Phosphopantothenoyl-L-cysteine (R04231, EC 6.3.2.5). Catalysed by phosphopantothenoylcysteine decarboxylase / phosphopantothenate---cysteine ligase: coaBC (L6471_09845).
3. (R)-4'-Phosphopantothenoyl-L-cysteine => Pantetheine 4'-phosphate. (R)-4'-Phosphopantothenoyl-L-cysteine <=> Pantetheine 4'-phosphate + CO2 (R03269, EC 4.1.1.36). Catalysed by phosphopantothenoylcysteine decarboxylase / phosphopantothenate---cysteine ligase: coaBC.
4. Pantetheine 4'-phosphate <=> Dephospho-CoA. ATP + Pantetheine 4'-phosphate <=> Diphosphate + Dephospho-CoA (R03035, EC 2.7.7.3). Catalysed by pantetheine-phosphate adenylyltransferase: coaD (L6471_14000).
5. Dephospho-CoA => CoA. ATP + Dephospho-CoA <=> ADP + CoA (R00130, EC 2.7.1.24). Catalysed by dephospho-CoA kinase: coaE (L6471_11090).

Pantothenate biosynthesis, valine/L-aspartate => pantothenate (module M00119, partly present)
1. L-Valine <=> 3-Methyl-2-oxobutanoic acid. L-Valine + 2-Oxoglutarate <=> 3-Methyl-2-oxobutanoic acid + L-Glutamate (R01214, EC 2.6.1.42). Catalysed by branched-chain amino acid aminotransferase: L6471_12215.
2. 3-Methyl-2-oxobutanoic acid => 2-Dehydropantoate. 5,10-Methylenetetrahydrofolate + 3-Methyl-2-oxobutanoic acid + H2O <=> Tetrahydrofolate + 2-Dehydropantoate (R01226, EC 2.1.2.11). Catalysed by 3-methyl-2-oxobutanoate hydroxymethyltransferase: panB (L6471_09675).
3. 2-Dehydropantoate <=> (R)-Pantoate. Reaction R02472.
4. New starting compound: L-Aspartate => beta-Alanine. L-Aspartate <=> beta-Alanine + CO2 (R00489, EC 4.1.1.11). Catalysed by aspartate 1-decarboxylase: L6471_08135.
5. (R)-Pantoate + beta-Alanine => Pantothenate. ATP + (R)-Pantoate + beta-Alanine <=> AMP + Diphosphate + Pantothenate (R02473, EC 6.3.2.1). Catalysed by pantoate--beta-alanine ligase: panC (L6471_08130).

Further reactions
- Pyruvate => (S)-2-Acetolactate. (S)-2-Acetolactate + CO2 <=> 2 Pyruvate (R00226, EC 2.2.1.6). Catalysed by acetolactate synthase I/II/III large subunit: ilvB (L6471_10350); acetolactate synthase I/III small subunit: ilvN (L6471_10345).
- (S)-2-Acetolactate => (R)-2,3-Dihydroxy-3-methylbutanoate. (R)-2,3-Dihydroxy-3-methylbutanoate + NADP+ <=> (S)-2-Acetolactate + NADPH + H+ (R04439, EC 1.1.1.86). Catalysed by ketol-acid reductoisomerase: ilvC (L6471_10335).
- (R)-2,3-Dihydroxy-3-methylbutanoate => 3-Methyl-2-oxobutanoic acid. (R)-2,3-Dihydroxy-3-methylbutanoate <=> 3-Methyl-2-oxobutanoic acid + H2O (R04441, EC 4.2.1.9). Catalysed by dihydroxy-acid dehydratase: ilvD (L6471_10355).
- 5,6-Dihydrouracil <=> Uracil. 5,6-Dihydrouracil + NAD+ <=> Uracil + NADH + H+ (R00977, EC 1.3.1.1). Catalysed by dihydropyrimidine dehydrogenase (NAD+) subunit PreA: preA (L6471_02150).
- Pantetheine => Pantetheine 4'-phosphate. ATP + Pantetheine <=> ADP + Pantetheine 4'-phosphate (R02971, EC 2.7.1.33). Catalysed by type II pantothenate kinase: coaW.
- N-((R)-Pantothenoyl)-L-cysteine => (R)-4'-Phosphopantothenoyl-L-cysteine. ATP + N-((R)-Pantothenoyl)-L-cysteine <=> ADP + (R)-4'-Phosphopantothenoyl-L-cysteine (R04391, EC 2.7.1.33). Catalysed by type II pantothenate kinase: coaW.

Modules complete in this genome
- Valine/isoleucine biosynthesis, pyruvate => valine / 2-oxobutanoate => isoleucine (M00019)
- Coenzyme A biosynthesis, pantothenate => CoA (M00120)
